glycine biosynthesis I

Organism: Zea mays CML52
Source: MaizeGDB_E2P2_CML52 E2P2 pathway table (computationally predicted pathway/genome database)

Reactions in order:
1. L-serine + a tetrahydrofolate <=> glycine + a 5,10-methylenetetrahydrofolate + H2O (EC 2.1.2.1; GLYOHMETRANS-RXN)
   enzyme: glycine hydroxymethyltransferase, encoded by Zm00019ab029990, Zm00019ab055060, Zm00019ab090420, Zm00019ab093810, Zm00019ab138270, Zm00019ab147480, Zm00019ab160640, Zm00019ab161140, Zm00019ab189760, Zm00019ab240200, Zm00019ab265870, Zm00019ab332440, Zm00019ab336720, Zm00019ab354020, Zm00019ab398180

Genes (15): Zm00019ab029990, Zm00019ab055060, Zm00019ab090420, Zm00019ab093810, Zm00019ab138270, Zm00019ab147480, Zm00019ab160640, Zm00019ab161140, Zm00019ab189760, Zm00019ab240200, Zm00019ab265870, Zm00019ab332440, Zm00019ab336720, Zm00019ab354020, Zm00019ab398180

Identifier: GLYSYN-PWY
Pathway class: Glycine Biosynthesis
Linked pathways: L-serine -> L-serine biosynthesis I
Evidence in the reference record: experimental

Summary (from the reference record of this pathway):
General Background Saccharomyces cerevisiae can biosynthesize glycine via three different pathways. When the cells are grown with glucose as the carbon source, two alternative pathways operate. In one pathway L-threonine aldolase, encoded by GLY1, produces glycine from L-threonine (which is produced from the glycolytic intermediate oxaloacetate) (see glycine biosynthesis IV). In the other pathway glycine is formed from L-serine (a product of 3-phospho-D-glycerate, another glycolytic intermediate) via two serine hydroxymethyltransferases - a cytosolic enzyme (SHMT2) and a mitochondrial enzyme (SHMT1) (see glycine biosynthesis I). The two isoforms are reported to work in opposite directions, depending on the culture conditions [PMID 9398220]. When the cells are grown with a non-fermentable carbon source, such as ethanol and acetate, glycine is produced from glyoxylate, a product of the glyoxylate cycle, by the enzyme alanine--glyoxylate aminotransferase 1 (see glycine biosynthesis III). About This Pathway This single reaction pathway, catalyzed by serine hydroxymethyltransferase, is the major pathway for biosynthesis of glycine in Escherichia coli K-12, and the main source for one carbon units, which are stored in the form of 5,10-methylenetetrahydropteroyl mono-L-glutamate. In Saccharomyces cerevisiae, mitochondrial and cytoplasmic serine hydroxymethyltransferase (SHMT) isozymes are encoded by distinct nuclear genes (SHM1 and SHM2). As in Escherichia coli, SHMT is the major provider of not only glycine, but also of one-carbon units [PMID 9398220]. When yeast was grown on L-serine as the primary one-carbon source, the cytoplasmic isozyme was the main provider of glycine and one-carbon groups for purine synthesis. When grown on glycine, the mitochondrial SHMT was the predominant isozyme catalyzing the synthesis of serine from glycine and one-carbon units. However, when both serine and glycine were present, the mitochondrial SHMT made a significant contribution of one-carbon units, but not glycine, for purine synthesis [PMID 9398220].
